Lj1g3v3078240 targets
Lotus japonicus, PlantRegMap

Method: promoter motif matches that lie in conserved elements or pass the FunTFBS conservation filter

Targets with a functional binding site (FunTFBS) (153):
Lj0g3v0032719, Lj0g3v0034489, Lj0g3v0046639, Lj0g3v0060079, Lj0g3v0060129, Lj0g3v0073409, Lj0g3v0078209, Lj0g3v0087159, Lj0g3v0091839, Lj0g3v0095309, Lj0g3v0102279, Lj0g3v0105979, Lj0g3v0107259, Lj0g3v0107989, Lj0g3v0127449, Lj0g3v0127849, Lj0g3v0136499, Lj0g3v0136529, Lj0g3v0136549, Lj0g3v0137819, Lj0g3v0147989, Lj0g3v0153129, Lj0g3v0153379, Lj0g3v0155439, Lj0g3v0186939,
Lj0g3v0213419, Lj0g3v0247169, Lj0g3v0256779, Lj0g3v0256799, Lj0g3v0260339, Lj0g3v0264009, Lj0g3v0264109, Lj0g3v0267179, Lj0g3v0269889, Lj0g3v0275479, Lj0g3v0283989, Lj0g3v0296829, Lj0g3v0303619, Lj0g3v0303629, Lj0g3v0312069, Lj0g3v0317779, Lj0g3v0322239, Lj0g3v0322559, Lj0g3v0336339, Lj0g3v0352359, Lj0g3v0355689, Lj0g3v0357499, Lj0g3v0362219, Lj1g3v0094980, Lj1g3v0095010,
Lj1g3v0095040, Lj1g3v0175780, Lj1g3v0244520, Lj1g3v0244530, Lj1g3v0604770, Lj1g3v0638710, Lj1g3v0749150, Lj1g3v0998710, Lj1g3v1525840, Lj1g3v1525880, Lj1g3v1787710, Lj1g3v1991800, Lj1g3v2139650, Lj1g3v2139660, Lj1g3v2280650, Lj1g3v2582310, Lj1g3v2808050, Lj1g3v2808060, Lj1g3v3102660, Lj1g3v3104080, Lj1g3v3384650, Lj1g3v4047300, Lj1g3v4317570, Lj1g3v4328790, Lj1g3v4753220,
Lj1g3v4803210, Lj1g3v4830280, Lj1g3v4931780, Lj1g3v5021070, Lj1g3v5060610, Lj2g3v0126210, Lj2g3v1068780, Lj2g3v1415250, Lj2g3v1415260, Lj2g3v1436940, Lj2g3v1471910, Lj2g3v1498200, Lj2g3v1915610, Lj2g3v1984990, Lj2g3v2002690, Lj2g3v2002950, Lj2g3v2339470, Lj2g3v2902430, Lj2g3v2902450, Lj2g3v3260100, Lj3g3v0323350, Lj3g3v0618270, Lj3g3v0668950, Lj3g3v0719960, Lj3g3v0950490,
Lj3g3v1015510, Lj3g3v1487160, Lj3g3v1631790, Lj3g3v1680410, Lj3g3v2286540, Lj3g3v2317940, Lj3g3v2517630, Lj3g3v3053380, Lj3g3v3117640, Lj3g3v3376150, Lj3g3v3376160, Lj3g3v3386730, Lj4g3v0445610, Lj4g3v0473340, Lj4g3v0654400, Lj4g3v1107690, Lj4g3v1202130, Lj4g3v2172750, Lj4g3v2400500, Lj4g3v2408470, Lj4g3v2580390, Lj4g3v2604350, Lj4g3v2641050, Lj4g3v2991200, Lj4g3v3113220,
Lj5g3v0238160, Lj5g3v0309120, Lj5g3v0586500, Lj5g3v0615020, Lj5g3v0615390, Lj5g3v0670580, Lj5g3v0876070, Lj5g3v0876080, Lj5g3v1301230, Lj5g3v1513570, Lj5g3v1550020, Lj5g3v1697350, Lj5g3v1697850, Lj5g3v1749360, Lj5g3v1793350, Lj5g3v2029580, Lj5g3v2217220, Lj6g3v0056700, Lj6g3v0108690, Lj6g3v0280840, Lj6g3v0390140, Lj6g3v0647470, Lj6g3v1090160, Lj6g3v1721640, Lj6g3v1742790,
Lj6g3v1946450, Lj6g3v2043200, Lj6g3v2158590

Targets with a motif in a conserved element (340):
Lj1g3v2254710, Lj5g3v2237560, Lj0g3v0337029, Lj0g3v0312819, Lj4g3v1217130, Lj0g3v0301199, Lj0g3v0294339, Ljchlorog3v0011600, Lj0g3v0343679, Lj5g3v2029660, Ljchlorog3v0011740, Lj6g3v1915640, Ljchlorog3v0015170, Lj0g3v0299679, Lj4g3v1319010, Lj3g3v2851190, Ljchlorog3v0013670, Lj1g3v4446660, Lj3g3v2721410, Lj0g3v0028869, Ljchlorog3v0015240, Lj1g3v1816590, Lj0g3v0343199, Lj0g3v0301949, Lj0g3v0034809,
Lj0g3v0284239, Lj4g3v0211260, Lj1g3v2295160, Lj0g3v0343849, Lj0g3v0111239, Ljchlorog3v0015030, Lj0g3v0052789, Lj6g3v1915650, Lj0g3v0344569, Lj2g3v1903410, Lj0g3v0167569, Ljchlorog3v0015210, Ljchlorog3v0015020, Lj0g3v0288839, Lj1g3v3330650, Lj0g3v0337489, Ljchlorog3v0013650, Lj0g3v0069709, Lj0g3v0357789, Lj0g3v0036209, Lj0g3v0348269, Lj0g3v0347749, Lj0g3v0323769, Lj2g3v1415090, Lj0g3v0348459,
Lj1g3v1816610, Lj5g3v0659990, Lj0g3v0293639, Lj0g3v0005449, Lj2g3v1561970, Lj0g3v0306039, Lj3g3v2476580, Lj0g3v0340609, Lj0g3v0328149, Lj0g3v0319579, Lj0g3v0077219, Lj0g3v0343339, Lj2g3v2088170, Lj0g3v0342199, Lj5g3v2238710, Lj5g3v0088440, Lj0g3v0357039, Lj0g3v0337949, Lj0g3v0344749, Lj0g3v0307089, Lj0g3v0186669, Lj1g3v4575260, Lj0g3v0295779, Lj2g3v1757260, Lj0g3v0351059,
Lj4g3v1331960, Ljchlorog3v0011520, Lj0g3v0306799, Lj4g3v3112900, Lj4g3v1331980, Lj1g3v0695040, Lj0g3v0301719, Lj5g3v0998700, Lj3g3v2212500.2, Lj2g3v1437110, Lj4g3v0211070, Lj1g3v2659300, Lj0g3v0352049, Lj4g3v0212360, Lj3g3v0797450, Lj0g3v0114109, Lj0g3v0244619, Lj2g3v1436910, Lj0g3v0307499, Lj2g3v1374500, Lj0g3v0316849, Lj0g3v0052729, Lj0g3v0284449, Lj0g3v0029919, Lj0g3v0362759,
Lj2g3v2971710, Lj0g3v0199749, Lj5g3v1698890, Lj0g3v0322089, Lj4g3v1983350, Lj0g3v0305819, Lj0g3v0199739, Lj0g3v0297039, Lj1g3v1810070, Lj2g3v1612050, Lj2g3v2843760, Lj0g3v0290099, Lj5g3v1533480, Lj0g3v0312149, Lj0g3v0031169, Lj1g3v0809660, Lj0g3v0051229, Lj0g3v0362909.5, Lj1g3v4575250, Lj1g3v2295140, Lj0g3v0312079, Lj4g3v1151760, Lj0g3v0029889, Lj3g3v2062690, Lj0g3v0351549,
Lj1g3v0052540, Lj4g3v0282260, Lj1g3v3976000, Lj0g3v0306049, Lj0g3v0362909, Lj0g3v0297449, Lj0g3v0339589, Lj4g3v0212080, Lj0g3v0244629, Lj0g3v0363279, Lj2g3v1277500, Lj0g3v0362909.4, Ljchlorog3v0005230, Lj2g3v2748830, Lj0g3v0338169, Lj5g3v1615800, Lj2g3v2843510, Lj4g3v1289550, Lj4g3v2742890, Lj0g3v0227049, Lj0g3v0119709, Lj0g3v0321929, Lj1g3v0234320, Ljchlorog3v0000980, Lj0g3v0337039,
Lj0g3v0132259, Lj0g3v0329409, Lj4g3v2172980, Lj4g3v0211230, Lj6g3v1826350, Lj0g3v0323009, Lj3g3v0965780, Lj2g3v2510050, Lj0g3v0065169, Lj0g3v0162159, Lj0g3v0334619, Lj0g3v0342709, Lj5g3v1170980, Lj0g3v0051189, Lj0g3v0332919, Lj0g3v0011729, Lj0g3v0306059, Lj0g3v0337939, Lj4g3v0149000, Lj0g3v0291929, Lj0g3v0058379, Lj0g3v0344759, Lj5g3v0780800, Lj0g3v0288829, Lj1g3v0786160,
Lj5g3v1698900, Lj2g3v1903300, Lj0g3v0341719, Lj1g3v1318180, Lj4g3v0060680, Lj0g3v0304829, Lj0g3v0052769, Lj4g3v0211080, Lj0g3v0322079, Lj1g3v4849490, Lj1g3v0116650.2, Lj5g3v1815210, Ljchlorog3v0015050, Lj0g3v0070719, Lj6g3v1693880, Lj0g3v0325829, Lj6g3v0753160, Lj0g3v0314809, Lj0g3v0314279, Lj0g3v0288929, Lj4g3v0321560, Lj4g3v1331560, Lj1g3v4575210, Lj6g3v1239590, Lj2g3v0947350,
Lj4g3v1331870, Lj0g3v0319819, Ljchlorog3v0013640, Lj0g3v0166669, Lj4g3v1217120, Lj2g3v1550030, Lj5g3v0998710, Lj0g3v0351539, Lj0g3v0052799, Lj0g3v0357409, Lj0g3v0336999, Lj3g3v1010900, Lj0g3v0005409, Lj0g3v0301209, Lj1g3v1147610, Lj0g3v0348099, Lj0g3v0305739, Lj3g3v0965770, Lj2g3v1612070, Lj4g3v0211270, Lj5g3v1003620, Lj0g3v0290839, Lj0g3v0350689, Lj0g3v0317669, Lj0g3v0300959,
Lj5g3v2237550, Lj0g3v0285809, Lj0g3v0244659, Lj1g3v4578310, Lj1g3v2983450, Lj0g3v0360409, Ljchlorog3v0013680, Lj0g3v0052579, Lj0g3v0051199, Lj0g3v0082729, Lj0g3v0337989, Lj0g3v0031139, Lj5g3v1303500, Ljchlorog3v0013010, Lj5g3v0123230, Lj0g3v0323339, Lj1g3v4446670, Lj3g3v2838420, Lj0g3v0100079, Lj1g3v1965120, Lj6g3v2275260, Lj6g3v1318470, Lj2g3v0592870, Lj6g3v0758880, Lj2g3v1707580,
Lj1g3v2254700, Lj0g3v0189859, Lj0g3v0062639, Lj5g3v1533490, Lj0g3v0289789, Lj0g3v0354669, Lj0g3v0349339, Lj1g3v2404340, Lj0g3v0011709, Lj4g3v2139420, Lj0g3v0350889, Lj0g3v0347289, Lj0g3v0297149, Lj0g3v0334569, Lj0g3v0305749, Lj6g3v0753130, Lj4g3v1331590, Lj0g3v0166689, Lj0g3v0353829, Lj0g3v0056869, Lj5g3v2056280, Lj0g3v0326019, Lj1g3v1854330, Lj5g3v0711020, Lj0g3v0290419,
Lj0g3v0029959, Lj1g3v4575190, Lj3g3v2576440, Lj1g3v0695030, Lj0g3v0031149, Lj3g3v1087350, Lj0g3v0052569, Ljchlorog3v0012980, Lj0g3v0047999, Lj0g3v0079989, Lj1g3v3330570, Lj0g3v0326899, Lj0g3v0347989, Lj0g3v0345829, Lj0g3v0159519, Lj0g3v0297999, Lj1g3v5010660, Lj0g3v0353929, Lj0g3v0320709, Lj0g3v0297009, Lj3g3v2987120, Lj0g3v0343419, Lj0g3v0227039, Lj0g3v0333269, Lj0g3v0008599,
Lj2g3v3034080, Lj0g3v0077239, Lj0g3v0201519, Lj0g3v0328169, Lj0g3v0154159, Lj3g3v0681380, Lj0g3v0303199, Lj0g3v0052609, Lj4g3v1331600, Lj6g3v1318530, Lj3g3v1015390, Lj4g3v0212090, Lj0g3v0296859, Lj0g3v0354189, Lj0g3v0317919, Lj0g3v0357689, Lj0g3v0363029, Lj0g3v0341129, Lj2g3v1980800, Lj0g3v0319039, Lj0g3v0051219, Lj3g3v2212500, Lj3g3v0765990, Lj1g3v2938400, Lj0g3v0298919,
Lj0g3v0350639, Lj0g3v0358779, Lj0g3v0244639, Lj2g3v0719120, Ljchlorog3v0011610, Lj3g3v1541350, Lj0g3v0318029, Lj0g3v0338529, Lj4g3v0148990, Lj0g3v0060719, Lj4g3v2139360, Lj4g3v2895420, Ljchlorog3v0013000, Lj5g3v0615270, Lj2g3v1980810
